Oryzalexin S biosynthesis

Organism: Humulus lupulus var. lupulus
Source: Plant Reactome R-HLP-1119521; GO: diterpene phytoalexin biosynthetic process (GO:0051502)

Inferred computationally, by protein orthology, from the curated rice pathway; names of forms and residue numbers follow that pathway's proteins.

Part of: Secondary metabolism

Steps:

(1) syn-copalyl diphosphate->stemar-13-ene
Inputs: syn-copalyl diphosphate
Outputs: stemar-13-ene
Location: plastid stroma
Catalysed by: Homologues of ent-sandaracopimaradiene synthase (LOC_OS12G30824.1)
Where:
  syn-copalyl diphosphate = 5alpha,9beta,10alpha-labda-8(20),13-dien-15-yl diphosphate
  Homologues of ent-sandaracopimaradiene synthase (LOC_OS12G30824.1) = any of HUMLU_pri_001114F.g5.t1, HUMLU_pri_003884F.g3.t1, HUMLU_pri_001114F.g6.t1, HUMLU_pri_003884F.g2.t1

Members (4): HUMLU_pri_001114F.g5.t1, HUMLU_pri_001114F.g6.t1, HUMLU_pri_003884F.g2.t1, HUMLU_pri_003884F.g3.t1